Protein homeostasis > proteolysis > serine-type peptidase activities > S8-class protease (subtilisin) families > protease (SBT6.1)
Chara braunii, MapMan bin assignment (PLAZA 5.0)

Identifier: 19.4.2.1.6
Parent bin: Protein homeostasis > proteolysis > serine-type peptidase activities > S8-class protease (subtilisin) families

Genes assigned to this bin (2):
- CBR_g30873
- CBR_g30877
